Beta-ketoadipate pathway in Saccharopolyspora spinosa

Class: Aromatic compound metabolism. Proteins placed by automatic annotation (unreviewed entries).

Sub-pathway: 5-oxo-4,5-dihydro-2-furylacetate from catechol
Step 3 of 3: muconolactone Delta-isomerase (EC 5.3.3.4). Genes: A8926_6506 (A0A2N3Y6A8)
  (S)-muconolactone = (4,5-dihydro-5-oxofuran-2-yl)-acetate [RHEA:12348]
